Cell cycle organisation > cytokinesis > phragmoplast microtubule organization
Trifolium pratense, MapMan bin assignment (PLAZA 5.0)

Identifier: 13.4.3
Parent bin: Cell cycle organisation > cytokinesis
Child terms with annotated genes: Cell cycle organisation > cytokinesis > phragmoplast microtubule organization > microtubule plus-end-tracking protein (EB1) (3); Cell cycle organisation > cytokinesis > phragmoplast microtubule organization > Kinesin-12-regulating protein kinase (TIO) (1); Cell cycle organisation > cytokinesis > phragmoplast microtubule organization > protein kinase (RUK) (1); Cell cycle organisation > cytokinesis > phragmoplast microtubule organization > microtubule-based motor protein (Kinesin-10) (1); Cell cycle organisation > cytokinesis > phragmoplast microtubule organization > microtubule-associated protein (MAP65-3) (3); Cell cycle organisation > cytokinesis > phragmoplast microtubule organization > microtubule-associated protein (MAP65-2) (1); Cell cycle organisation > cytokinesis > phragmoplast microtubule organization > phragmoplast integrity regulator (Kinesin-12) (2)

Cell cycle organisation > cytokinesis > phragmoplast microtubule organization > microtubule plus-end-tracking protein (EB1) (3):
- TPR.G26873
- TPR.G34738
- TPR.G11958

Cell cycle organisation > cytokinesis > phragmoplast microtubule organization > Kinesin-12-regulating protein kinase (TIO) (1):
- TPR.G19134

Cell cycle organisation > cytokinesis > phragmoplast microtubule organization > protein kinase (RUK) (1):
TPR.G1487

Cell cycle organisation > cytokinesis > phragmoplast microtubule organization > microtubule-based motor protein (Kinesin-10) (1):
TPR.G10071

Cell cycle organisation > cytokinesis > phragmoplast microtubule organization > microtubule-associated protein (MAP65-3) (3):
TPR.G10661, TPR.G16634, TPR.G36327

Cell cycle organisation > cytokinesis > phragmoplast microtubule organization > microtubule-associated protein (MAP65-2) (1):
TPR.G35364

Cell cycle organisation > cytokinesis > phragmoplast microtubule organization > phragmoplast integrity regulator (Kinesin-12) (2):
TPR.G12513, TPR.G4215
